Organism: Glossina pallidipes. Proteins placed by automatic annotation (unreviewed entries).

Other members. Genes: GPAI000827 (A0A1A9Z1F5)

Pathway: 1-deoxy-D-xylulose 5-phosphate biosynthesis (metabolic intermediate biosynthesis) in Glossina pallidipes.
